MapMan bin: Protein modification > acetylation > NatC N-terminal acetylase complex > auxiliary component NAA35
Species: Brassica oleracea
Database: MapMan bin assignment (PLAZA 5.0)
Identifier: 18.2.3.2
Parent bin: Protein modification > acetylation > NatC N-terminal acetylase complex

Genes assigned to this bin (1):
- BolSC21t60229H
